Phenylalanine metabolism - Citrifermentans bemidjiense
KEGG pathway gbm00360
Organism: Citrifermentans bemidjiense (Prokaryotes > Bacteria > Thermodesulfobacteriota > Citrifermentans)
The steps and any description are KEGG's general ones. This genome's genes are matched to them by orthology.
Class: Metabolism > Amino acid metabolism

Reactions:
Phenylacetic acid => Phenylacetyl-CoA. ATP + Phenylacetic acid + CoA <=> AMP + Diphosphate + Phenylacetyl-CoA (R02539, EC 6.2.1.30). Catalysed by phenylacetate-CoA ligase: paaK-1 (Gbem_2184), paaK-2 (Gbem_2192).
(3S)-3-Hydroxyadipyl-CoA => 3-Oxoadipyl-CoA. (3S)-3-Hydroxyadipyl-CoA + NAD+ <=> 3-Oxoadipyl-CoA + NADH + H+ (R06941, EC 1.1.1.157). Catalysed by 3-hydroxybutyryl-CoA dehydrogenase: Gbem_1417, Gbem_1461, Gbem_2834.
Phenylacetyl-CoA => Phenylacetic acid. Phenylacetyl-CoA + H2O <=> Phenylacetic acid + CoA (R09840, EC 3.1.2.-). Catalysed by acyl-CoA thioesterase: Gbem_2542, Gbem_3898.
Phenylpyruvate <=> L-Phenylalanine. L-Phenylalanine + 2-Oxoglutarate <=> Phenylpyruvate + L-Glutamate (R00694, EC 2.6.1.1, 2.6.1.9). Catalysed by histidinol-phosphate aminotransferase: hisC (Gbem_0236); aspartate aminotransferase: Gbem_3287.

Compounds on the reference map, across all species:
Pyruvate; Acetyl-CoA; Succinate; L-Phenylalanine; L-Tyrosine; Malonyl-CoA; Acetaldehyde; Succinyl-CoA; Fumarate; 4-Hydroxybenzoate; Phenylpyruvate; Benzoate; p-Coumaroyl-CoA; Caffeoyl-CoA; Feruloyl-CoA; trans-Cinnamate; Benzoyl-CoA; Phenylacetyl-CoA; 2-Hydroxy-2,4-pentadienoate; Phenylacetaldehyde; 2-Methylpropanoyl-CoA; 4-Hydroxyphenylacetate; 4-Hydroxy-3-methoxy-benzaldehyde; Salicylate; 4-Coumarate; 3-(2-Hydroxyphenyl)propanoate; Ephedrine; Hippurate; trans-2-Hydroxycinnamate; alpha-Oxo-benzeneacetic acid; 3-Oxoadipyl-CoA; D-Phenylalanine; 2-Phenylacetamide; 2-Hydroxy-3-phenylpropenoate; (+)-(1S,2S)-Pseudoephedrine; N-Acetyl-L-phenylalanine; 4-Hydroxy-2-oxopentanoate; 3-(2,3-Dihydroxyphenyl)propanoate; Phenylacetylglutamine; (R)-2-Methylimino-1-phenylpropan-1-ol; 2-Hydroxy-6-oxonona-2,4-diene-1,9-dioate; Phenethylamine; 3-Hydroxyphenylacetate; Phenylacetylglycine; Phenyllactate; N-Acetyl-D-phenylalanine; Phenylpropanoate; 2-Hydroxyphenylacetate; Phenylethyl alcohol; 2,6-Dihydroxyphenylacetate; Capsaicin; Phenylacetic acid; 4-Hydroxy-3-methoxyphenyl-beta-hydroxypropanoyl-CoA; D-Cathine; Cathinone; 3-(3-Hydroxyphenyl)propanoic acid; cis-3-(Carboxy-ethyl)-3,5-cyclo-hexadiene-1,2-diol; trans-3-Hydroxycinnamate; cis-3-(3-Carboxyethenyl)-3,5-cyclohexadiene-1,2-diol; trans-2,3-Dihydroxycinnamate; 2-Hydroxy-6-ketononatrienedioate; 5-Carboxy-2-pentenoyl-CoA; (3S)-3-Hydroxyadipyl-CoA; Phenylglyoxylyl-CoA; Vanillylamine; (-)-Norephedrine; Pyruvophenone; 8-Methyl-6-nonenoic acid; 3-Oxo-5,6-dehydrosuberyl-CoA; 3-Oxo-5,6-dehydrosuberyl-CoA semialdehyde; 2-Oxepin-2(3H)-ylideneacetyl-CoA; 2-(1,2-Epoxy-1,2-dihydrophenyl)acetyl-CoA
